# metabolic syndrome X pathway

Organism: Pan paniscus
Source: Rat Genome Database Pathway Ontology annotations
Evidence codes: ISO sequence orthology

The metabolic syndrome is a multiphenotypic condition with concurrent features of several diseases and metabolic abnormalities. Insulin resistance, obesity and hypertension are considered risk factors. Alterations in lipid, glucose and cholesterol metabolic pathways, among others, can contribute to the multifactorial metabolic syndrome and the conditions associated with it.

Genes annotated directly (1):
- HMGCR (3-hydroxy-3-methylglutaryl-CoA reductase): ISO PMID:19461650

Further genes annotated to more specific terms (5):
- ABCC8 (ATP binding cassette subfamily C member 8)
- AKT2 (AKT serine/threonine kinase 2)
- INS (insulin)
- INSR (insulin receptor)
- KCNJ11 (potassium inwardly rectifying channel subfamily J member 11)

Identifier: PW:0000174
Synonyms: abdominal obesity-metabolic syndrome 1 pathway; dysmetabolic syndrome X pathway; metabolic syndrome pathway
Parent terms: is a cardiovascular system disease pathway; is a metabolic disease pathway
Child terms with annotated genes: type 2 diabetes mellitus pathway (5)
